MapMan bin: Amino acid metabolism > amino acid degradation > branched-chain amino acids > branched-chain aminotransferase (BCAT)
Species: Beta vulgaris subsp. vulgaris
Database: MapMan bin assignment (MapMan store resource 534)
Identifier: 4.6.7.1
Parent bin: Amino acid metabolism > amino acid degradation > branched-chain amino acids

Genes assigned to this bin (4):
bv1_014510_wjkq bv6_137390_hpyy bv8_197810_odgu bv8_197820_zkpt
